Amino acid metabolism > degradation > arginine > urease accessory protein activities > urease accessory protein (ureF)
Calamus simplicifolius, MapMan bin assignment (PLAZA 5.0)

Identifier: 4.2.1.3.2
Parent bin: Amino acid metabolism > degradation > arginine > urease accessory protein activities

Genes assigned to this bin (1):
- CALSI_Maker00049662
